Mannose type O-glycan biosynthesis - Salinibacterium sp. dk2585
KEGG pathway sald00515
Organism: Salinibacterium sp. dk2585 (Prokaryotes > Bacteria > Actinomycetota > Salinibacterium)
The steps and any description are KEGG's general ones. This genome's genes are matched to them by orthology.
Class: Metabolism > Glycan biosynthesis and metabolism

[Reactions]
  Dolichyl phosphate D-mannose + [Protein]-L-serine => (Man)1 (Ser/Thr)1. Dolichyl phosphate D-mannose + [Protein]-L-serine <=> Dolichyl phosphate + G13027 (R07620, EC 2.4.1.109). Catalysed by dolichyl-phosphate-mannose-protein mannosyltransferase: FVA74_10665.
